Phytoene biosynthesis in Streptomyces wuyuanensis

Class: Carotenoid biosynthesis. Proteins placed by automatic annotation (unreviewed entries).

Other members. Genes: SAMN05444921_101428 (A0A1G9N243), SAMN05444921_11625 (A0A1G9XHM9)
